Organism: Corallincola holothuriorum. Proteins placed by automatic annotation (unreviewed entries).

Sub-pathway: heme O from protoheme
Step 1 of 1: heme o synthase (EC 2.5.1.141). Genes: cyoE (DU002_07340, A0A368NL01)
  heme b + (2E,6E)-farnesyl diphosphate + H2O = Fe(II)-heme o + diphosphate [RHEA:28070]

Pathway: heme O biosynthesis (porphyrin-containing compound metabolism) in Corallincola holothuriorum.
